# RNA processing > mRNA silencing > transacting siRNA pathway

Organism: Anthoceros agrestis
Source: MapMan bin assignment (PLAZA 5.0)

RNA processing > mRNA silencing > transacting siRNA pathway > ssRNA polymerase (RDR6) (1):
- AagrBONN_evm.TU.Sc2ySwM_368.304

RNA processing > mRNA silencing > transacting siRNA pathway > regulatory protein (CLSY3/4) (1):
AagrBONN_evm.TU.Sc2ySwM_340.164

RNA processing > mRNA silencing > transacting siRNA pathway > endoribonuclease (DCL4) (1):
AagrBONN_evm.TU.Sc2ySwM_117.732

Identifier: 16.9.1
Parent bin: RNA processing > mRNA silencing
Child terms with annotated genes: RNA processing > mRNA silencing > transacting siRNA pathway > ssRNA polymerase (RDR6) (1); RNA processing > mRNA silencing > transacting siRNA pathway > regulatory protein (CLSY3/4) (1); RNA processing > mRNA silencing > transacting siRNA pathway > endoribonuclease (DCL4) (1)
